LPS O-antigen biosynthesis in Thiomicrospira aerophila AL3

Class: Bacterial outer membrane biogenesis. Proteins placed by automatic annotation (unreviewed entries).

Member: dTDP-4-dehydrorhamnose reductase (EC 1.1.1.133). Genes: THIAE_03985 (W0DR10)
  dTDP-beta-L-rhamnose + NADP(+) = dTDP-4-dehydro-beta-L-rhamnose + NADPH + H(+) [RHEA:21796]
